Organism: Eucalyptus grandis
Source: MapMan bin assignment (PLAZA 5.0)

Genes assigned to this bin (1):
- Eucgr.C01838

MapMan bin: Protein biosynthesis > organelle machinery > plastidial ribosome > small ribosomal subunit proteome > component psRPS15
Identifier: 17.7.2.2.15
Parent bin: Protein biosynthesis > organelle machinery > plastidial ribosome > small ribosomal subunit proteome
